Alanine, aspartate and glutamate metabolism - Etheostoma cragini (Arkansas darter)
KEGG pathway ecra00250
Organism: Etheostoma cragini (Arkansas darter) (Eukaryotes > Animals > Fishes > other Teleostei)
The steps and any description are KEGG's general ones. This genome's genes are matched to them by orthology.
Class: Metabolism > Amino acid metabolism

GABA (gamma-Aminobutyrate) shunt (module M00027, complete in this genome)
(1) L-Glutamate => 4-Aminobutanoate. L-Glutamate <=> 4-Aminobutanoate + CO2 (R00261, EC 4.1.1.15). Catalysed by glutamate decarboxylase: gad2 (117937530), 117952616, gad3 (117954609), 117954888.
(2) 4-Aminobutanoate <=> Succinate semialdehyde. 4-Aminobutanoate + 2-Oxoglutarate <=> Succinate semialdehyde + L-Glutamate (R01648, EC 2.6.1.19). Catalysed by 4-aminobutyrate aminotransferase / (S)-3-amino-2-methylpropionate transaminase: abat (117958625).
(3) Succinate semialdehyde => Succinate. Succinate semialdehyde + NAD+ + H2O <=> Succinate + NADH + H+ (R00713, EC 1.2.1.24). Catalysed by succinate-semialdehyde dehydrogenase: aldh5a1 (117945910).

Further reactions
- L-Glutamate <=> Ammonia + 2-Oxoglutarate. L-Glutamate + NAD+ + H2O <=> 2-Oxoglutarate + Ammonia + NADH + H+ (R00243, EC 1.4.1.3). Catalysed by glutamate dehydrogenase (NAD(P)+): glud1b (117936441).
- L-Glutamate <=> Ammonia + 2-Oxoglutarate. L-Glutamate + NADP+ + H2O <=> 2-Oxoglutarate + Ammonia + NADPH + H+ (R00248, EC 1.4.1.3). Catalysed by glutamate dehydrogenase (NAD(P)+): glud1b.
- L-Glutamate => L-Glutamine. ATP + L-Glutamate + Ammonia <=> ADP + Orthophosphate + L-Glutamine (R00253, EC 6.3.1.2). Catalysed by glutamine synthetase: glulb (117950900), 117959111, glula (117954228).
- L-Glutamine => Ammonia + L-Glutamate. L-Glutamine + H2O <=> L-Glutamate + Ammonia (R00256, EC 3.5.1.2, 6.3.5.5). Catalysed by glutaminase: gls2b (117943464), glsb (117952366), 117939502, 117947688; carbamoyl-phosphate synthase / aspartate carbamoyltransferase / dihydroorotase: cad (117961481).
- Ammonia => Carbamoyl phosphate. 2 ATP + Ammonia + CO2 + H2O <=> 2 ADP + Orthophosphate + Carbamoyl phosphate (R00149, EC 6.3.4.16). Catalysed by carbamoyl-phosphate synthase (ammonia): cps1 (117952874).
- L-Glutamine => Carbamoyl phosphate. 2 ATP + L-Glutamine + HCO3- + H2O <=> 2 ADP + Orthophosphate + L-Glutamate + Carbamoyl phosphate (R00575, EC 6.3.5.5). Catalysed by carbamoyl-phosphate synthase / aspartate carbamoyltransferase / dihydroorotase: cad.
- 2-Oxoglutaramate => 2-Oxoglutarate. 2-Oxoglutaramate + H2O <=> 2-Oxoglutarate + Ammonia (R00269, EC 3.5.1.3). Catalysed by omega-amidase: nit2 (117950101).
- L-Glutamine => D-Glucosamine 6-phosphate. L-Glutamine + D-Fructose 6-phosphate <=> L-Glutamate + D-Glucosamine 6-phosphate (R00768, EC 2.6.1.16). Catalysed by glutamine---fructose-6-phosphate transaminase (isomerizing): gfpt1 (117944241), gfpt2 (117952084).
- L-Glutamine => 5-Phosphoribosylamine. 5-Phosphoribosylamine + Diphosphate + L-Glutamate <=> L-Glutamine + 5-Phospho-alpha-D-ribose 1-diphosphate + H2O (R01072, EC 2.4.2.14). Catalysed by amidophosphoribosyltransferase: ppat (117950158).
- Citrate => beta-Citryl-L-glutamate. ATP + Citrate + L-Glutamate <=> ADP + Orthophosphate + beta-Citryl-L-glutamate (R10677, EC 6.3.1.17). Catalysed by beta-citrylglutamate/N-acetylaspartylglutamate synthase: rimkla (117948232).
- L-Alanine <=> Pyruvate. L-Alanine + 2-Oxoglutarate <=> Pyruvate + L-Glutamate (R00258, EC 2.6.1.2). Catalysed by alanine transaminase: 117949916, 117949917, si:ch211-217a12.1 (117937519), gpt2l (117953733), 117954410.
- L-Alanine => Pyruvate. L-Alanine + Glyoxylate <=> Pyruvate + Glycine (R00369, EC 2.6.1.44). Catalysed by alanine-glyoxylate transaminase / (R)-3-amino-2-methylpropionate-pyruvate transaminase: agxt2 (117959251); alanine-glyoxylate transaminase / serine-glyoxylate transaminase / serine-pyruvate transaminase: agxta (117950274), agxtb (117953845).
- 2-Oxosuccinamate => Oxaloacetate. 2-Oxosuccinamate + H2O <=> Oxaloacetate + Ammonia (R00348, EC 3.5.1.3). Catalysed by omega-amidase: nit2.
- L-Aspartate <=> Oxaloacetate. L-Aspartate + 2-Oxoglutarate <=> Oxaloacetate + L-Glutamate (R00355, EC 2.6.1.1). Catalysed by aspartate aminotransferase, cytoplasmic: 117962108, got1l1 (117944248), got1 (117960138); aspartate aminotransferase, mitochondrial: 117945496.
- L-Aspartate => Oxaloacetate. L-Aspartate + H2O + Oxygen <=> Oxaloacetate + Ammonia + Hydrogen peroxide (R00357, EC 1.4.3.2). Catalysed by L-amino-acid oxidase: il4i1 (117942447), 117962121, 117962122.
- D-Aspartate => Oxaloacetate. D-Aspartate + H2O + Oxygen <=> Oxaloacetate + Ammonia + Hydrogen peroxide (R00359, EC 1.4.3.1). Catalysed by D-aspartate oxidase: ddo (117935981).
- L-Asparagine => L-Aspartate. L-Asparagine + H2O <=> L-Aspartate + Ammonia (R00485, EC 3.5.1.1). Catalysed by L-asparaginase / beta-aspartyl-peptidase: asrgl1 (117960405), si:dkey-103j14.5 (117960747).
- L-Aspartate => N-Acetyl-L-aspartate. Acetyl-CoA + L-Aspartate <=> CoA + N-Acetyl-L-aspartate (R00487, EC 2.3.1.17). Catalysed by aspartate N-acetyltransferase: aspnat (117962101), 117937081.
- N-Acetyl-L-aspartate => L-Aspartate. N-Acetyl-L-aspartate + H2O <=> Acetate + L-Aspartate (R00488, EC 3.5.1.15). Catalysed by aspartoacylase: aspa (117955716).
- L-Aspartate <=> L-Asparagine. ATP + L-Aspartate + L-Glutamine + H2O <=> AMP + Diphosphate + L-Asparagine + L-Glutamate (R00578, EC 6.3.5.4). Catalysed by asparagine synthase (glutamine-hydrolysing): asns (117956684).
- L-Aspartate => N6-(1,2-Dicarboxyethyl)-AMP. GTP + IMP + L-Aspartate <=> GDP + Orthophosphate + N6-(1,2-Dicarboxyethyl)-AMP (R01135, EC 6.3.4.4). Catalysed by adenylosuccinate synthase: adss1 (117936380), 117959970, adss2l (117955068).
- N6-(1,2-Dicarboxyethyl)-AMP => Fumarate. N6-(1,2-Dicarboxyethyl)-AMP <=> Fumarate + AMP (R01083, EC 4.3.2.2). Catalysed by adenylosuccinate lyase: adsl (117957762).
- L-Aspartate => N-Carbamoyl-L-aspartate. Carbamoyl phosphate + L-Aspartate <=> Orthophosphate + N-Carbamoyl-L-aspartate (R01397, EC 2.1.3.2). Catalysed by carbamoyl-phosphate synthase / aspartate carbamoyltransferase / dihydroorotase: cad.
- L-Aspartate => N-(L-Arginino)succinate. ATP + L-Citrulline + L-Aspartate <=> AMP + Diphosphate + N-(L-Arginino)succinate (R01954, EC 6.3.4.5). Catalysed by argininosuccinate synthase: ass1 (117958917).
- N-(L-Arginino)succinate => Fumarate. N-(L-Arginino)succinate <=> Fumarate + L-Arginine (R01086, EC 4.3.2.1). Catalysed by argininosuccinate lyase: asl (117955383).
- N-Acetyl-L-aspartate => N-Acetylaspartylglutamate. ATP + N-Acetyl-L-aspartate + L-Glutamate <=> ADP + Orthophosphate + N-Acetylaspartylglutamate (R10678, EC 6.3.2.41). Catalysed by beta-citrylglutamate/N-acetylaspartylglutamate synthase: rimkla.

Compounds on the reference map, across all species
Ammonia; Pyruvate; L-Glutamate; 2-Oxoglutarate; Oxaloacetate; L-Alanine; Succinate; L-Aspartate; L-Glutamine; Fumarate; L-Asparagine; Citrate; Carbamoyl phosphate; Succinate semialdehyde; 4-Aminobutanoate; D-Glucosamine 6-phosphate; D-Aspartate; N-Carbamoyl-L-aspartate; 2-Oxoglutaramate; N-Acetyl-L-aspartate; 2-Oxosuccinamate; 5-Phosphoribosylamine; N-(L-Arginino)succinate; N6-(1,2-Dicarboxyethyl)-AMP; (S)-1-Pyrroline-5-carboxylate; N-Acetylaspartylglutamate; beta-Citryl-L-glutamate; N-Acetylaspartylglutamylglutamate

Modules complete in this genome
- GABA (gamma-Aminobutyrate) shunt (M00027)

Related pathways
- Glycolysis / Gluconeogenesis; Citrate cycle (TCA cycle); Arginine biosynthesis; Purine metabolism; Pyrimidine metabolism; Glycine, serine and threonine metabolism; Arginine and proline metabolism; Histidine metabolism; beta-Alanine metabolism; D-Amino acid metabolism; Glutathione metabolism; Amino sugar and nucleotide sugar metabolism; Pyruvate metabolism; Glyoxylate and dicarboxylate metabolism; Butanoate metabolism; Nicotinate and nicotinamide metabolism; Pantothenate and CoA biosynthesis; Porphyrin metabolism; Nitrogen metabolism
